Prephenate biosynthesis in Desulfoscipio gibsoniae DSM 7213

Class: Metabolic intermediate biosynthesis. Proteins placed by automatic annotation (unreviewed entries).

Sub-pathway: prephenate from chorismate
Step 1 of 1: chorismate mutase (EC 5.4.99.5). Genes: Desgi_2549 (R4KN13)
  chorismate = prephenate [RHEA:13897]
